Pathway: Regulation of actin cytoskeleton - Macaca fascicularis (crab-eating macaque)
KEGG pathway mcf04810
Organism: Macaca fascicularis (crab-eating macaque) (Eukaryotes > Animals > Mammals > Primates)
Genes are placed on KEGG's reference pathway by orthology. The organism may not use every step.
Class: Cellular Processes > Cell motility

[Interactions and regulation (reference wiring, genes placed by orthology)]
* 1-Acyl-sn-glycerol 3-phosphate activates LPAR1 group (LPAR1, LPAR2, LPAR4, LPAR5, 102125640 [LPAR1]).
* LPAR1 group activates GNA12/GNA13.
* GNA12/GNA13 activates ARHGEF1/ARHGEF12.
* ARHGEF1/ARHGEF12 activates RHOA.
* RHOA activates ROCK1/ROCK2 and DIAPH1/DIAPH2.
* RHOA inhibits RAC1/RAC2/RAC3.
* RAC1/RAC2/RAC3 activates IQGAP1/IQGAP2/IQGAP3, BAIAP2 and PAK1 group (PAK1, PAK2, PAK3, PAK4, PAK5, PAK6).
* RAC1/RAC2/RAC3 inhibits the complex of ABI2 + NCKAP1L/NCKAP1 + CYFIP2/CYFIP1.
* PAK1 group phosphorylates ARHGEF6/ARHGEF7 and LIMK1/LIMK2.
* PAK1 group inhibits MYLK4/MYLK2 by phosphorylation.
* ARHGEF6/ARHGEF7 activates GIT1 and RAC1/RAC2/RAC3.
* ARHGEF6/ARHGEF7 inhibits ARHGEF1/ARHGEF12.
* GIT1 inhibits PXN.
* MYLK4/MYLK2 phosphorylates MYL2 group (MYL2, MYL5, MYL7, MYL9, MYL10, MYL12B, MYL12A, MYL11).
* LIMK1/LIMK2 inhibits CFL1/CFL2 by phosphorylation.
* The complex of ABI2 + NCKAP1L/NCKAP1 + CYFIP2/CYFIP1 inhibits the complex of WASF1 + BRK1/102127530 [C3ORF10].
* The complex of WASF1 + BRK1/102127530 [C3ORF10] activates ACTR2 group (ACTR2, ACTR3B, ACTR3, ARPC1A, ARPC1B, ARPC2, ARPC3, ARPC4, ARPC5, ARPC5L).
* BAIAP2 activates WASF2.
* WASF2 activates ACTR2 group.
* ROCK1/ROCK2 activates MYL2 group.
* ROCK1/ROCK2 phosphorylates SLC9A1, PIP5K1B group (PIP5K1B, PIP5K1A, PIP5K1C, PIP4K2A, PIP4K2B, PIP4K2C, PIKFYVE) and LIMK1/LIMK2.
* ROCK1/ROCK2 inhibits PPP1CC group (PPP1CC, PPP1CB, PPP1CA, PPP1R12A, PPP1R12B, PPP1R12C) by phosphorylation.
* PIP5K1B group is linked to VCL and ACTN4/ACTN1 via 1-Phosphatidyl-D-myo-inositol 4,5-bisphosphate/1-Phosphatidyl-1D-myo-inositol 3,4-bisphosphate.
* SLC9A1 activates EZR/RDX/MSN.
* PPP1CC group inhibits MYL2 group by dephosphorylation.
* DIAPH1/DIAPH2 activates PFN2 group (PFN2, PFN3, PFN4, PFN1).
* CXCL12 activates CXCR4.
* CXCR4 activates GNA12/GNA13.
* F2 activates F2R.
* F2R activates GNA12/GNA13.
* INS activates INSRR group (INSRR, EGFR, FGFR1, FGFR2, FGFR3, FGFR4, PDGFRA, PDGFRB).
* INSRR group activates SOS1/SOS2.
* SOS1/SOS2 activates HRAS group (HRAS, KRAS, NRAS, RRAS, RRAS2, MRAS).
* HRAS group activates ARAF group (ARAF, BRAF, RAF1, MOS), PIK3CA group (PIK3CA, PIK3CB, PIK3CD, PIK3R1, PIK3R2, PIK3R3) and ARHGEF6.
* ARAF group phosphorylates MAP2K1/MAP2K2.
* MAP2K1/MAP2K2 phosphorylates MAPK3/MAPK1.
* MAPK3/MAPK1 inhibits ROCK1/ROCK2 by phosphorylation.
* ARHGEF6 activates RAC1/RAC2/RAC3.
* EGF group (EGF, FGF2, FGF6, FGF16, FGF22, FGF7, FGF3, FGF4, FGF17, FGF20, FGF8, FGF9, FGF18, FGF10, FGF5, FGF19, FGF21, FGF23, PDGFA, PDGFB, PDGFD, PDGFC) activates INSRR group.
* FN1 activates ITGA1 group (ITGA1, ITGA2, ITGA2B, ITGA3, ITGA4, ITGA5, ITGA6, ITGA7, ITGA8, ITGA9, ITGA10, ITGA11, ITGAV, ITGAL, ITGAM, ITGAX, ITGAD, ITGAE, ITGB1, ITGB2, ITGB3, ITGB4, ITGB5, ITGB6, ITGB7, ITGB8).
* ITGA1 group activates SRC and the complex of CRK/CRKL + BCAR1 + PTK2.
* SRC phosphorylates ARHGAP35.
* ARHGAP35 inhibits RHOA.
* The complex of CRK/CRKL + BCAR1 + PTK2 activates DOCK1.
* DOCK1 activates RAC1/RAC2/RAC3.
* Acetylcholine activates BDKRB1 group (BDKRB1, BDKRB2, CHRM1, CHRM2, CHRM3, CHRM4, CHRM5).
* BDKRB1 group activates GNG12.
* GNG12 activates FGD1/FGD3 and PAK1 group.
* FGD1/FGD3 activates CDC42/102125726 [CDC42].
* CDC42/102125726 [CDC42] activates PAK1 group, IQGAP1/IQGAP2/IQGAP3, DIAPH3 and WASL.
* DIAPH3 activates BAIAP2.
* BAIAP2 activates ENAH.
* WASL activates ACTR2 group.
* KNG1 activates BDKRB1 group.
* C5 group (C5, C6, C7, C8A, C8B, C8G, C9) activates AKT2/AKT1/AKT3.
* AKT2/AKT1/AKT3 activates RGCC by phosphorylation.
* RGCC activates RHOA.
* VAV3 group (VAV3, VAV1, VAV2, TIAM1) is linked to PIK3CA group via Phosphatidylinositol-3,4,5-trisphosphate.
* VAV3 group activates RAC1/RAC2/RAC3.
* APC2/APC activates ARHGEF4.
* ARHGEF4 activates RAC1/RAC2/RAC3.
* ACTG1 group (ACTG1, ACTB, 102118153 [ACTB_G1], 102145994 [ACTB_G1]) binds ACTR2 group.
* CYRIB/CYRIA inhibits RAC1/RAC2/RAC3.
* ACTG1 group binds CFL1/CFL2, PFN2 group and TMSB4X group (TMSB4X, 102127641 [TMSB4], 123571114 [TMSB4], 135967977 [TMSB4]).
* SSH2/SSH3/SSH1 dephosphorylates CFL1/CFL2.
* MYH9 group (MYH9, MYH14, MYH11, MYH10) binds ACTG1 group and MYL2 group.
* VCL is linked to PIP5K1B group via 1-Phosphatidyl-D-myo-inositol 4,5-bisphosphate/1-Phosphatidyl-1D-myo-inositol 3,4-bisphosphate.
* PIP5K1B group inhibits GSN/SCIN.

[Genes]
* PPP1R12A (101864805): protein phosphatase 1 regulatory subunit 12A isoform X6 [K06270]
* LPAR1 (101864894): lysophosphatidic acid receptor 1 isoform X2 [K04289]
* LPAR4 (101864899): lysophosphatidic acid receptor 4 [K04275]
* GSN (101864919): gelsolin isoform X1 [K05768]
* CRK (101865065): adapter molecule crk isoform X1 [K04438]
* VAV3 (101865181): guanine nucleotide exchange factor VAV3 isoform X6 [K05730]
* SLC9A1 (101865259): sodium/hydrogen exchanger 1 isoform X1 [K05742]
* MRAS (101865297): ras-related protein M-Ras isoform X1 [K07831]
* GIT1 (101865336): ARF GTPase-activating protein GIT1 isoform X4 [K05737]
* RDX (101865352): radixin isoform X1 [K05762]
* PIP5K1B (101865406): phosphatidylinositol 4-phosphate 5-kinase type-1 beta [K00889; EC 2.7.1.68]
* TIAM1 (101865530): rho guanine nucleotide exchange factor TIAM1 isoform X1 [K05731]
* RHOA (101865630): transforming protein RhoA [K04513]
* ITGAM (101866035): integrin alpha-M isoform X1 [K06461]
* PAK1 (101866132): serine/threonine-protein kinase PAK 1 isoform X5 [K04409; EC 2.7.11.1]
* PIK3R1 (101866246): phosphatidylinositol 3-kinase regulatory subunit alpha isoform X2 [K02649]
* CFL1 (101866299): cofilin-1 isoform X4 [K05765]
* PAK3 (101866329): serine/threonine-protein kinase PAK 3 isoform X1 [K05733; EC 2.7.11.1]
* CYFIP2 (101866430): cytoplasmic FMR1-interacting protein 2 isoform X3 [K05749]
* BRAF (101866436): serine/threonine-protein kinase B-raf isoform X1 [K04365; EC 2.7.11.1]
* ARPC5 (101866570): actin-related protein 2/3 complex subunit 5 [K05754]
* RAC1 (101866593): ras-related C3 botulinum toxin substrate 1 isoform X2 [K04392]
* WASL (101866800): actin nucleation-promoting factor WASL [K23612]
* ARPC1A (101866811): actin-related protein 2/3 complex subunit 1A isoform X1 [K05757]
* CFL2 (101866949): cofilin-2 isoform X1 [K05765]
* ABI2 (101866966): abl interactor 2 isoform X3 [K05751]
* CYRIB (101867121): CYFIP-related Rac1 interactor B isoform X1 [K27976]
* PDGFRB (101867161): platelet-derived growth factor receptor beta isoform X2 [K05089; EC 2.7.10.1]
* VAV1 (101867234): proto-oncogene vav isoform X1 [K05730]
* GNA12 (101867258): guanine nucleotide-binding protein subunit alpha-12 isoform X1 [K04346]
* ARPC5L (101867382): actin-related protein 2/3 complex subunit 5-like protein isoform X1 [K05754]
* DIAPH3 (101867517): protein diaphanous homolog 3 isoform X1 [K05745]
* PPP1CC (101925057): serine/threonine-protein phosphatase PP1-gamma catalytic subunit [K06269; EC 3.1.3.16]
* BAIAP2 (101925068): BAR/IMD domain-containing adapter protein 2 isoform X1 [K05627]
* ARPC3 (101925123): actin-related protein 2/3 complex subunit 3 [K05756]
* ITGB2 (101925124): integrin beta-2 isoform X1 [K06464]
* ARAF (101925249): serine/threonine-protein kinase A-Raf isoform X2 [K08845; EC 2.7.11.1]
* ITGA6 (101925271): integrin alpha-6 isoform X3 [K06485]
* PTK2 (101925550): focal adhesion kinase 1 isoform X14 [K05725; EC 2.7.10.2]
* PIP5K1A (101925607): phosphatidylinositol 4-phosphate 5-kinase type-1 alpha isoform X8 [K00889; EC 2.7.1.68]
* DIAPH2 (101925661): protein diaphanous homolog 2 isoform X1 [K05741]
* PIP4K2A (101925728): phosphatidylinositol 5-phosphate 4-kinase type-2 alpha isoform X1 [K00920; EC 2.7.1.149]
* ACTG1 (101925802): actin, cytoplasmic 2 [K05692]
* CDC42 (101925934): cell division control protein 42 homolog isoform X1 [K04393]
* PDGFD (101925936): platelet-derived growth factor D isoform X1 [K05450]
* PFN2 (101925958): profilin-2 isoform X1 [K05759]
* MYL12B (101926125): myosin regulatory light chain 12B [K12757]
* PAK6 (101926308): serine/threonine-protein kinase PAK 6 [K05735; EC 2.7.11.1]
* IQGAP2 (101926387): ras GTPase-activating-like protein IQGAP2 isoform X2 [K05767]
* IQGAP1 (101926449): ras GTPase-activating-like protein IQGAP1 [K16848]
* DIAPH1 (101926587): protein diaphanous homolog 1 isoform X2 [K05740]
* PAK5 (101926721): serine/threonine-protein kinase PAK 5 isoform X1 [K05736; EC 2.7.11.1]
* ARPC1B (101926790): actin-related protein 2/3 complex subunit 1B [K05757]
* BCAR1 (102114845): breast cancer anti-estrogen resistance protein 1 isoform X4 [K05726]
* ARHGAP35 (102114959): rho GTPase-activating protein 35 [K05732]
* ITGA5 (102114969): integrin alpha-5 [K06484]
* CYFIP1 (102115023): cytoplasmic FMR1-interacting protein 1 isoform X1 [K05749]
* ITGAD (102115104): integrin alpha-D isoform X1 [K06594]
* PAK2 (102115437): serine/threonine-protein kinase PAK 2 [K04410; EC 2.7.11.1]
* ITGA8 (102115695): integrin alpha-8 isoform X1 [K06584]
* MYL11 (102115749): myosin regulatory light chain 11 [K12758]
* CYRIA (102116031): CYFIP-related Rac1 interactor A isoform X1 [K27976]
* C6 (102116032): complement component C6 [K03995]
* SRC (102116225): proto-oncogene tyrosine-protein kinase Src isoform X1 [K05704; EC 2.7.10.2]
* NCKAP1L (102116235): nck-associated protein 1-like isoform X1 [K05750]
* ITGAV (102116249): integrin alpha-V isoform X1 [K06487]
* PIKFYVE (102116640): 1-phosphatidylinositol 3-phosphate 5-kinase isoform X7 [K00921; EC 2.7.1.150]
* ITGB8 (102116742): integrin beta-8 isoform X1 [K06591]
* SCIN (102116862): scinderin [K05768]
* MAPK3 (102116996): mitogen-activated protein kinase 3 isoform X1 [K04371; EC 2.7.11.24]
* ACTR2 (102117163): actin-related protein 2 [K17260]
* MYH9 (102117220): myosin-9 [K10352]
* ARPC4 (102117320): actin-related protein 2/3 complex subunit 4 isoform X3 [K05755]
* ITGAL (102117706): integrin alpha-L isoform X1 [K05718]
* ITGB3 (102117791): integrin beta-3 isoform X1 [K06493]
* 102118153: actin beta/gamma 1 [K05692]
* HRAS (102118744): GTPase HRas [K02833]
* ARHGEF12 (102118758): rho guanine nucleotide exchange factor 12 isoform X1 [K07532]
* FGFR4 (102118990): fibroblast growth factor receptor 4 isoform X4 [K05095; EC 2.7.10.1]
* FN1 (102119232): fibronectin isoform X1 [K05717]
* ITGA2B (102119413): integrin alpha-IIb isoform X4 [K06476]
* CHRM1 (102119626): muscarinic acetylcholine receptor M1 [K04129]
* MOS (102119783): proto-oncogene serine/threonine-protein kinase mos [K04367; EC 2.7.11.1]
* PPP1R12C (102119955): protein phosphatase 1 regulatory subunit 12C isoform X1 [K17457]
* FGF23 (102120346): fibroblast growth factor 23 isoform X1 [K22428]
* MYH14 (102120583): myosin-14 isoform X1 [K10352]
* FGF6 (102120710): fibroblast growth factor 6 [K04358]
* LPAR2 (102120852): lysophosphatidic acid receptor 2 [K04291]
* WASF2 (102120933): actin-binding protein WASF2 [K05748]
* PPP1R12B (102121021): protein phosphatase 1 regulatory subunit 12B isoform X4 [K12329]
* FGF16 (102121261): fibroblast growth factor 16 [K04358]
* VCL (102121587): vinculin isoform X1 [K05700]
* MYLK4 (102122026): myosin light chain kinase family member 4 isoform X1 [K00907; EC 2.7.11.18]
* ITGB6 (102122296): integrin beta-6 isoform X1 [K06589]
* CRKL (102122623): crk-like protein [K04438]
* PIK3CA (102122725): phosphatidylinositol 4,5-bisphosphate 3-kinase catalytic subunit alpha isoform isoform X1 [K00922; EC 2.7.1.153]
* ITGA3 (102123329): integrin alpha-3 isoform X1 [K06482]
* EGF (102123415): pro-epidermal growth factor isoform X1 [K04357]
* BDKRB1 (102123453): B1 bradykinin receptor [K03915]
* APC2 (102123489): adenomatous polyposis coli protein 2 isoform X3 [K02085]
* ITGB5 (102123619): integrin beta-5 [K06588]
* PIP4K2B (102124103): phosphatidylinositol 5-phosphate 4-kinase type-2 beta isoform X1 [K00920; EC 2.7.1.149]
* CXCL12 (102124268): stromal cell-derived factor 1 isoform X5 [K10031]
* MYL12A (102124550): myosin regulatory light chain 12A isoform X1 [K12757]
* ITGA11 (102124633): integrin alpha-11 [K06587]
* KNG1 (102124671): kininogen-1 [K03898]
* PIK3R2 (102124804): phosphatidylinositol 3-kinase regulatory subunit beta [K02649]
* PDGFB (102125183): platelet-derived growth factor subunit B isoform X2 [K17386]
* RAF1 (102125312): RAF proto-oncogene serine/threonine-protein kinase isoform X1 [K04366; EC 2.7.11.1]
* ACTN4 (102125329): alpha-actinin-4 isoform X3 [K05699]
* MYL5 (102125369): myosin light chain 5 isoform X1 [K12753]
* PFN3 (102125524): profilin-3 [K05759]
* 102125640: LOW QUALITY PROTEIN: lysophosphatidic acid receptor 1 [K04289]
* C5 (102125658): complement C5 isoform X1 [K03994]
* 102125726: cell division control protein 42 homolog [K04393]
* APC (102126553): adenomatous polyposis coli protein isoform X7 [K02085]
* PDGFA (102126620): platelet-derived growth factor subunit A isoform X1 [K04359]
* FGF21 (102126624): fibroblast growth factor 21 [K22429]
* C8G (102126692): complement component C8 gamma chain [K03999]
* CHRM3 (102126927): muscarinic acetylcholine receptor M3 [K04131]
* GNG12 (102126944): guanine nucleotide-binding protein G(I)/G(S)/G(O) subunit gamma-12 [K04347]
* CHRM5 (102127158): muscarinic acetylcholine receptor M5 [K04133]
* MYL7 (102127232): myosin regulatory light chain 2, atrial isoform [K12754]
* 102127530: chromosome 3 open reading frame 10 [K05752]
* ACTN1 (102127552): alpha-actinin-1 isoform X2 [K05699]
* 102127641: thymosin, beta 4 [K05764]
* FGF22 (102127718): fibroblast growth factor 22 isoform X3 [K04358]
* GNA13 (102127819): guanine nucleotide-binding protein subunit alpha-13 isoform X1 [K04639]
* INSRR (102128214): insulin receptor-related protein isoform X2 [K05086; EC 2.7.10.1]
* ITGAE (102128361): integrin alpha-E isoform X1 [K06524]
* ITGA4 (102128433): integrin alpha-4 isoform X1 [K06483]
* FGFR3 (102128947): fibroblast growth factor receptor 3 isoform X1 [K05094; EC 2.7.10.1]
* MYH11 (102129058): myosin-11 isoform X3 [K10352]
* FGD3 (102129121): FYVE, RhoGEF and PH domain-containing protein 3 isoform X1 [K05722]
* SSH2 (102129759): protein phosphatase Slingshot homolog 2 isoform X2 [K05766; EC 3.1.3.16, 3.1.3.48]
* MYH10 (102130281): myosin-10 isoform X1 [K10352]
* ITGA7 (102130741): integrin alpha-7 isoform X1 [K06583]
* F2 (102131020): prothrombin [K01313; EC 3.4.21.5]
* KRAS (102131483): GTPase KRas isoform X1 [K07827]
* LIMK1 (102131659): LIM domain kinase 1 isoform X1 [K05743; EC 2.7.11.1]
* FGF7 (102131922): fibroblast growth factor 7 [K04358]
* DOCK1 (102131974): dedicator of cytokinesis protein 1 isoform X1 [K13708]
* RRAS (102131991): ras-related protein R-Ras [K07829]
* PDGFC (102132043): platelet-derived growth factor C isoform X1 [K05450]
* RGCC (102132354): regulator of cell cycle RGCC [K26108]
* ITGB4 (102132595): integrin beta-4 isoform X10 [K06525]
* FGD1 (102132654): FYVE, RhoGEF and PH domain-containing protein 1 [K05720]
* ITGA1 (102132675): integrin alpha-1 [K06480]
* AKT2 (102132744): RAC-beta serine/threonine-protein kinase isoform X1 [K04456; EC 2.7.11.1]
* ROCK2 (102133054): rho-associated protein kinase 2 isoform X3 [K17388; EC 2.7.11.39]
* INS (102133184): insulin [K04526]
* PIP5K1C (102133242): phosphatidylinositol 4-phosphate 5-kinase type-1 gamma isoform X1 [K00889; EC 2.7.1.68]
* PPP1CB (102133300): serine/threonine-protein phosphatase PP1-beta catalytic subunit isoform X1 [K06269; EC 3.1.3.16]
* ITGA2 (102133302): integrin alpha-2 isoform X1 [K06481]
* C8B (102133338): complement component C8 beta chain isoform X1 [K03998]
* FGF2 (102133679): fibroblast growth factor 2 [K18497]
* C8A (102133722): complement component C8 alpha chain isoform X1 [K03997]
* ENAH (102134090): protein enabled homolog isoform X1 [K05746]
* ACTR3B (102134164): actin-related protein 3B isoform X1 [K18584]
* FGF3 (102134212): fibroblast growth factor 3 [K04358]
* FGF4 (102134588): fibroblast growth factor 4 [K04358]
* PFN4 (102134841): profilin-4 isoform X1 [K05759]
* FGF19 (102134957): fibroblast growth factor 19 [K22603]
* SOS1 (102135079): son of sevenless homolog 1 isoform X1 [K03099]
* MYL10 (102135194): myosin regulatory light chain 10 isoform X2 [K12756]
* MYL9 (102135642): myosin regulatory light polypeptide 9 [K12755]
* ARHGEF4 (102136064): rho guanine nucleotide exchange factor 4 isoform X1 [K05769]
* LIMK2 (102136171): LIM domain kinase 2 isoform X1 [K05744; EC 2.7.11.1]
* PAK4 (102136180): serine/threonine-protein kinase PAK 4 isoform X1 [K05734; EC 2.7.11.1]
* RAC2 (102137056): ras-related C3 botulinum toxin substrate 2 [K07860]
* ITGB7 (102137082): integrin beta-7 isoform X3 [K06590]
* F2R (102137130): proteinase-activated receptor 1 [K03914]
* PIK3R3 (102137291): phosphatidylinositol 3-kinase regulatory subunit gamma isoform X1 [K02649]
* C9 (102137382): complement component C9 [K04000]
* VAV2 (102137531): guanine nucleotide exchange factor VAV2 isoform X1 [K05730]
* NRAS (102137913): GTPase NRas [K07828]
* FGF17 (102137925): fibroblast growth factor 17 isoform X1 [K04358]
* ARHGEF7 (102137950): rho guanine nucleotide exchange factor 7 isoform X4 [K13710]
* PXN (102138249): paxillin isoform X3 [K05760]
* SOS2 (102138313): son of sevenless homolog 2 isoform X1 [K03099]
* PDGFRA (102138392): platelet-derived growth factor receptor alpha [K04363; EC 2.7.10.1]
* PPP1CA (102138402): serine/threonine-protein phosphatase PP1-alpha catalytic subunit [K06269; EC 3.1.3.16]
* FGF20 (102138682): fibroblast growth factor 20 [K04358]
* EGFR (102138724): epidermal growth factor receptor isoform X1 [K04361; EC 2.7.10.1]
* CHRM4 (102138894): muscarinic acetylcholine receptor M4 [K04132]
* ARHGEF6 (102138998): rho guanine nucleotide exchange factor 6 isoform X2 [K05729]
* PFN1 (102139180): profilin-1 isoform X1 [K05759]
* NCKAP1 (102139495): nck-associated protein 1 isoform X1 [K05750]
* ACTB (102139853): actin, cytoplasmic 1 [K05692]
* FGF8 (102140602): fibroblast growth factor 8 isoform X1 [K04358]
* FGF9 (102140725): fibroblast growth factor 9 [K04358]
* ITGA9 (102140731): integrin alpha-9 isoform X1 [K06585]
* ROCK1 (102140851): rho-associated protein kinase 1 isoform X1 [K04514; EC 2.7.11.39]
* MAP2K2 (102140855): dual specificity mitogen-activated protein kinase kinase 2 isoform X1 [K04369; EC 2.7.12.2]
* SSH3 (102140928): protein phosphatase Slingshot homolog 3 isoform X1 [K05766; EC 3.1.3.16, 3.1.3.48]
* MAP2K1 (102141214): dual specificity mitogen-activated protein kinase kinase 1 isoform X1 [K04368; EC 2.7.12.2]
* FGF18 (102141473): fibroblast growth factor 18 isoform X1 [K04358]
* IQGAP3 (102141491): ras GTPase-activating-like protein IQGAP3 isoform X1 [K05767]
* CHRM2 (102141940): muscarinic acetylcholine receptor M2 [K04130]
* PIK3CB (102142026): phosphatidylinositol 4,5-bisphosphate 3-kinase catalytic subunit beta isoform [K00922; EC 2.7.1.153]
* AKT1 (102142406): RAC-alpha serine/threonine-protein kinase [K04456; EC 2.7.11.1]
* CXCR4 (102142487): C-X-C chemokine receptor type 4 [K04189]
* ARPC2 (102142497): actin-related protein 2/3 complex subunit 2 isoform X1 [K05758]
* MSN (102142988): moesin isoform X3 [K05763]
* ITGA10 (102143042): integrin alpha-10 isoform X1 [K06586]
* FGFR2 (102143086): fibroblast growth factor receptor 2 isoform X3 [K05093; EC 2.7.10.1]
* RRAS2 (102143296): ras-related protein R-Ras2 isoform X1 [K07830]
* WASF1 (102143377): actin-binding protein WASF1 isoform X1 [K05753]
* PIP4K2C (102143380): phosphatidylinositol 5-phosphate 4-kinase type-2 gamma isoform X1 [K00920; EC 2.7.1.149]
* ARHGEF1 (102143411): rho guanine nucleotide exchange factor 1 isoform X5 [K12330]
* PIK3CD (102143464): phosphatidylinositol 4,5-bisphosphate 3-kinase catalytic subunit delta isoform isoform X1 [K00922; EC 2.7.1.153]
* FGF10 (102143550): fibroblast growth factor 10 [K04358]
* RAC3 (102143597): ras-related C3 botulinum toxin substrate 3 isoform X1 [K07861]
* AKT3 (102144461): RAC-gamma serine/threonine-protein kinase isoform X4 [K04456; EC 2.7.11.1]
* ITGB1 (102144610): integrin beta-1 isoform X3 [K05719]
* FGFR1 (102144714): fibroblast growth factor receptor 1 isoform X12 [K04362; EC 2.7.10.1]
* MAPK1 (102145011): mitogen-activated protein kinase 1 [K04371; EC 2.7.11.24]
* SSH1 (102145282): protein phosphatase Slingshot homolog 1 isoform X2 [K05766; EC 3.1.3.16, 3.1.3.48]
* MYLK2 (102145766): myosin light chain kinase 2, skeletal/cardiac muscle [K00907; EC 2.7.11.18]
* 102145994: actin beta/gamma 1 [K05692]
* FGF5 (102146180): fibroblast growth factor 5 isoform X1 [K04358]
* EZR (102146291): ezrin isoform X1 [K08007]
* LPAR5 (102146767): lysophosphatidic acid receptor 5 [K08390]
* ACTR3 (102146785): actin-related protein 3 [K18584]
* MYL2 (102147025): myosin regulatory light chain 2, ventricular/cardiac muscle isoform [K10351]
* C7 (102147055): complement component C7 [K03996]
* ITGAX (102147272): integrin alpha-X isoform X1 [K06462]
* BDKRB2 (107126378): B2 bradykinin receptor [K03916]
* 123571114: thymosin, beta 4 [K05764]
* BRK1 (123571795): protein BRICK1 [K05752]
* TMSB4X (135964439): thymosin beta-4 [K05764]
* 135967977: thymosin, beta 4 [K05764]

[Compounds on the reference map, across all species]
1-Acyl-sn-glycerol 3-phosphate; Acetylcholine; 1-Phosphatidyl-D-myo-inositol 4,5-bisphosphate; Phosphatidylinositol-3,4,5-trisphosphate; 1-Phosphatidyl-1D-myo-inositol 3,4-bisphosphate

[Related pathways]
* MAPK signaling pathway; Focal adhesion; Adherens junction

[References]
* Burridge K and Wennerberg K. Rho and Rac take center stage. Cell 116:167-79 (2004) doi:10.1016/S0092-8674(04)00003-0
* Schmitz AA et al. Rho GTPases: signaling, migration, and invasion. Exp Cell Res 261:1-12 (2000) doi:10.1006/excr.2000.5049
* Takai Y et al. Small GTP-binding proteins. Physiol Rev 81:153-208 (2001) doi:10.1152/physrev.2001.81.1.153
* Pollard TD. The cytoskeleton, cellular motility and the reductionist agenda. Nature 422:741-5 (2003) doi:10.1038/nature01598
* Ridley AJ et al. Cell migration: integrating signals from front to back. Science 302:1704-9 (2003) doi:10.1126/science.1092053
* Sastry SK and Burridge K. Focal adhesions: a nexus for intracellular signaling and cytoskeletal dynamics. Exp Cell Res 261:25-36 (2000) doi:10.1006/excr.2000.5043
* Fukata M et al. Cell adhesion and Rho small GTPases. J Cell Sci 112 ( Pt 24):4491-500 (1999)
